A KEGG organism pathway
Organism: Parafrankia sp. EAN1pec (Prokaryotes > Bacteria > Actinomycetota > Parafrankia)
The steps and any description are KEGG's general ones. This genome's genes are matched to them by orthology.

Reactions
  3-Oxo-OPC8-CoA => OPC6-CoA. OPC6-CoA + Acetyl-CoA <=> CoA + 3-Oxo-OPC8-CoA (R07891, EC 2.3.1.16). Catalysed by acetyl-CoA acyltransferase: Franean1_1960, Franean1_3017, Franean1_3657, Franean1_4498, Franean1_4557, Franean1_5179, Franean1_6477, Franean1_7193.
  3-Oxo-OPC6-CoA => OPC4-CoA. OPC4-CoA + Acetyl-CoA <=> CoA + 3-Oxo-OPC6-CoA (R07895, EC 2.3.1.16). Catalysed by acetyl-CoA acyltransferase: Franean1_1960, Franean1_3017, Franean1_3657, Franean1_4498, Franean1_4557, Franean1_5179, Franean1_6477, Franean1_7193.
  3-Oxo-OPC4-CoA => (+)-7-Isojasmonic acid CoA. (+)-7-Isojasmonic acid CoA + Acetyl-CoA <=> CoA + 3-Oxo-OPC4-CoA (R07899, EC 2.3.1.16). Catalysed by acetyl-CoA acyltransferase: Franean1_1960, Franean1_3017, Franean1_3657, Franean1_4498, Franean1_4557, Franean1_5179, Franean1_6477, Franean1_7193.

Name of this pathway: alpha-Linolenic acid metabolism - Parafrankia sp. EAN1pec
KEGG pathway fre00592
Class: Metabolism > Lipid metabolism
